EMBL GEMs Aeromonas salmonicida subsp salmonicida A449: Pyruvate metabolism
Organism: Aeromonas salmonicida subsp salmonicida A449
12 reactions and 18 genes.
The model file names no subsystems; reactions are grouped by the subsystem or pathway that their identifiers have in BiGG, VMH, KEGG or MetaCyc, so a group may be only a fragment of its pathway.

1. Acetate kinase (ACKr), EC 2.7.2.15
   Acetate + ATP <-> Acetyl phosphate + ADP  (cytosol)
   Genes: WP_005311240.1 or WP_005311607.1

2. Phosphotransacetylase (PTAr), EC 2.3.1.8
   Acetyl-CoA + Phosphate <-> Acetyl phosphate + Coenzyme A  (cytosol)
   Genes: WP_005311606.1

3. Acetyl-CoA synthetase (ACS), EC 6.2.1.1
   Acetate + ATP + Coenzyme A -> Acetyl-CoA + AMP + Diphosphate  (cytosol)
   Genes: WP_005317644.1 or WP_005320555.1

4. Acetaldehyde dehydrogenase (acetylating) (ACALD), EC 1.2.1.10
   Acetaldehyde + Coenzyme A + Nicotinamide adenine dinucleotide <-> Acetyl-CoA + H+ + Nicotinamide adenine dinucleotide - reduced  (cytosol)
   Genes: WP_011898614.1 or (WP_005316066.1 and WP_085941396.1)

5. Acetaldehyde dehydrogenase (ADHEr)
   Acetyl-CoA + 2 H+ + 2 Nicotinamide adenine dinucleotide - reduced -> Coenzyme A + Ethanol + 2 Nicotinamide adenine dinucleotide  (cytosol)
   Genes: WP_011898614.1

6. Alcohol dehydrogenase (ethanol) (ALCD2x), EC 1.1.1.71
   Ethanol + Nicotinamide adenine dinucleotide <-> Acetaldehyde + H+ + Nicotinamide adenine dinucleotide - reduced  (cytosol)
   Genes: WP_005313044.1 or WP_005320041.1 or WP_011898614.1

7. Alcohol dehydrogenase  reverse rxn  acetaldehyde   ethanol (ALCD2ir), EC 1.1.1.71
   Acetaldehyde + H+ + Nicotinamide adenine dinucleotide - reduced -> Ethanol + Nicotinamide adenine dinucleotide  (cytosol)
   Genes: WP_005313044.1

8. D-lactate dehydrogenase (LDH_D), EC 1.1.1.28
   D-Lactate + Nicotinamide adenine dinucleotide <-> H+ + Nicotinamide adenine dinucleotide - reduced + Pyruvate  (cytosol)
   Genes: WP_005318315.1

9. Pyruvate formate lyase (PFL), EC 2.3.1.54
   Coenzyme A + Pyruvate -> Acetyl-CoA + Formate  (cytosol)
   Genes: grcA [WP_005316999_1] or (WP_005310145.1 and pflB [WP_005310911_1]) or (WP_005310145.1 and grcA [WP_005316999_1]) or (WP_005310145.1 and pflB [WP_005310911_1] and grcA [WP_005316999_1])

10. Pyruvate flavodoxin oxidoreductase (PFOR), EC 1.2.7.-, 1.2.7.1
   Coenzyme A + H+ + Pyruvate + Flavodoxin (oxidized) - obsolete -> Acetyl-CoA + CO2 + Flavodoxin (reduced) - obsolete  (cytosol)
   Genes: (WP_005309697.1 and WP_011898459.1) or (fldB [WP_005317454_1] and WP_011898459.1)

11. Pyruvate synthase (POR5)
   Coenzyme A + 2 Flavodoxin semi oxidized + Pyruvate -> Acetyl-CoA + CO2 + 2 Flavodoxin reduced + H+  (cytosol)
   Genes: (WP_005309697.1 and WP_011898459.1) or (fldB [WP_005317454_1] and WP_011898459.1)

12. Oxaloacetate decarboxylase (OAADC), EC 4.1.1.3
   H+ + Oxaloacetate -> CO2 + Pyruvate  (cytosol)
   Genes: WP_005319824.1

Genes: WP_011898614.1, WP_005316066.1, WP_085941396.1, WP_005311240.1, WP_005311607.1, WP_005317644.1, WP_005320555.1, WP_005313044.1, WP_005320041.1, WP_005318315.1, WP_005319824.1, grcA, WP_005310145.1, pflB, WP_005309697.1, WP_011898459.1, fldB, WP_005311606.1